Organism: Melioribacter roseus P3M-2, genome GCF_000279145.1 (Other_Bacteria); 3 of 24 orthologous groups of one pathway present.

- CysG, Uroporphyrinogen-III C-methyltransferase (COG0007; EC 2.1.1.107): MROS_RS04480 (WP_014855542.1, 429 aa)
  uroporphyrinogen III + 2 S-adenosyl-L-methionine = precorrin-2 + 2 S-adenosyl-L-homocysteine + H(+)
- PduO, Cob(II)alamin adenosyltransferase (COG2096; EC 2.5.1.17): MROS_RS01315 (WP_014854929.1, 179 aa)
  (1) 2 cob(II)alamin + reduced [electron-transfer flavoprotein] + 2 ATP = 2 adenosylcob(III)alamin + 2 triphosphate + oxidized [electron-transfer flavoprotein] + 3 H(+). (2) 2 cob(II)yrinate a,c diamide + reduced [electron-transfer flavoprotein] + 2 ATP = 2 adenosylcob(III)yrinate a,c-diamide + 2 triphosphate + oxidized [electron-transfer flavoprotein] + 3 H(+)
- SirB, Sirohydrochlorin ferrochelatase (COG2138; EC 4.99.1.3): MROS_RS07360 (WP_014856098.1, 188 aa)
  (1) Co-sirohydrochlorin + 2 H(+) = sirohydrochlorin + Co(2+). (2) Co-precorrin-2 + 3 H(+) = precorrin-2 + Co(2+)
Not found in this genome: CobF (COG2243), CobJ (COG1010), CobM (COG2875), CobK (COG2099), CobL (COG2241), CobL (COG2242), CobH (COG2082), CobB (COG1797), CobN (COG1429), CobT2 (COG4547), BtuR (COG2109), CobQ (COG1492), CbiB (COG1270), CobY (COG2266), CobU (COG2087), CobS (COG0368), CbiK (COG4822), CbiG (COG2073), CbiD (COG1903), CobT (COG2038), CbiZ (COG1865)

Pathway or system: Cobalamine/B12 biosynthesis.
